# Flagellar assembly - Microbacterium oxydans
KEGG pathway moy02040
Organism: Microbacterium oxydans (Prokaryotes > Bacteria > Actinomycetota > Microbacterium)
Derived from the reference map by orthology, which does not show that the pathway is active here.
Class: Cellular Processes > Cell motility

[Genes]
fliE (CVS54_00999): Flagellar hook-basal body complex protein FliE [K02408]
fliF (CVS54_00998): Flagellar M-ring protein [K02409]
fliG (CVS54_00997): Flagellar motor switch protein FliG [K02410]
CVS54_00996: hypothetical protein [K02411]
yscN (CVS54_00995): putative ATP synthase YscN [K02412; EC 7.4.2.8]
CVS54_00994: hypothetical protein [K02413]
fliM (CVS54_00979): Flagellar motor switch protein FliM [K02416]
fliN (CVS54_00978): Flagellar motor switch protein FliN [K02417]
CVS54_00977: hypothetical protein [K02418]
fliP (CVS54_00976): Flagellar biosynthetic protein FliP [K02419]
CVS54_00975: hypothetical protein [K02420]
CVS54_00974: hypothetical protein [K02421]
flhA_1 (CVS54_00972): Flagellar biosynthesis protein FlhA [K02400]
flhB (CVS54_00973): Flagellar biosynthetic protein FlhB [K02401]
flgB (CVS54_01001): Flagellar basal body rod protein FlgB [K02387]
flgC (CVS54_01000): Flagellar basal-body rod protein FlgC [K02388]
CVS54_00992: hypothetical protein [K02389]
flgE (CVS54_00991): Flagellar hook protein FlgE [K02390]
flgK (CVS54_01008): Flagellar hook-associated protein 1 [K02396]
flgL (CVS54_01009): Flagellar hook-associated protein 3 [K02397]
hag (CVS54_01005): Flagellin [K02406]
fliD (CVS54_01004): B-type flagellar hook-associated protein 2 [K02407]
fliS (CVS54_01003): Flagellar protein FliS [K02422]
pomA (CVS54_00981): Chemotaxis protein PomA [K02556]
motB (CVS54_00980): Motility protein [K02557]
tcyA (CVS54_02934): L-cystine-binding protein TcyA [K02424]
hrdB (CVS54_01768): RNA polymerase principal sigma factor HrdB [K03086]
fliA (CVS54_01006): RNA polymerase sigma factor FliA [K02405]
